Organism: Chara braunii
Source: MapMan bin assignment (PLAZA 5.0)

Genes assigned to this bin (1):
- CBR_g19002

MapMan bin: Multi-process regulation > phosphatidylinositol and inositol phosphate system > degradation > 5-phosphatase activities > type-II inositol-polyphosphate 5-phosphatase
Identifier: 27.5.2.4.2
Parent bin: Multi-process regulation > phosphatidylinositol and inositol phosphate system > degradation > 5-phosphatase activities
